Organism: Boechera stricta
Source: PlantRegMap
Method: promoter scan with the factor's binding motif, no further support

Genes with the motif in their promoter (298):
Bostr.0124s0025, Bostr.0124s0102, Bostr.0124s0157, Bostr.0556s0007, Bostr.0556s0168, Bostr.0556s0342, Bostr.0556s0441, Bostr.0556s0550, Bostr.0568s0009, Bostr.0568s0025, Bostr.0568s0059, Bostr.0568s0095, Bostr.0568s0114, Bostr.0568s0281, Bostr.0568s0562, Bostr.0568s0563, Bostr.0597s0014, Bostr.0597s0149, Bostr.0597s0172, Bostr.0597s0173, Bostr.10012s0001, Bostr.10040s0073, Bostr.10040s0091, Bostr.10040s0298, Bostr.10040s0331,
Bostr.10064s0019, Bostr.10064s0073, Bostr.10199s0014, Bostr.10199s0019, Bostr.10273s0199, Bostr.10273s0200, Bostr.10273s0209, Bostr.1040s0032, Bostr.10689s0094, Bostr.11568s0006, Bostr.11568s0038, Bostr.11793s0010, Bostr.11793s0034, Bostr.12659s0059, Bostr.12659s0144, Bostr.12659s0273, Bostr.12659s0277, Bostr.12659s0344, Bostr.13083s0055, Bostr.13129s0100, Bostr.13129s0132, Bostr.13129s0372, Bostr.13129s0373, Bostr.13129s0444, Bostr.13129s0445,
Bostr.13129s0447, Bostr.13129s0448, Bostr.13208s0041, Bostr.13208s0042, Bostr.13208s0044, Bostr.13671s0069, Bostr.13671s0100, Bostr.13671s0136, Bostr.13671s0265, Bostr.13671s0308, Bostr.13671s0312, Bostr.13671s0341, Bostr.13671s0490, Bostr.14547s0005, Bostr.14547s0006, Bostr.1460s0052, Bostr.1460s0110, Bostr.1460s0209, Bostr.15654s0014, Bostr.15654s0035, Bostr.15697s0023, Bostr.15697s0160, Bostr.15697s0169, Bostr.15697s0285, Bostr.15697s0432,
Bostr.15774s0031, Bostr.15774s0104, Bostr.16335s0036, Bostr.16335s0037, Bostr.16620s0001, Bostr.18351s0058, Bostr.18351s0155, Bostr.18351s0252, Bostr.18351s0297, Bostr.18473s0079, Bostr.18473s0101, Bostr.18473s0330, Bostr.19424s0004, Bostr.19424s0055, Bostr.19424s0132, Bostr.19424s0241, Bostr.19424s0252, Bostr.19424s0254, Bostr.19424s0403, Bostr.19424s0464, Bostr.19424s0470, Bostr.19424s0543, Bostr.19424s0630, Bostr.19424s0651, Bostr.19424s0742,
Bostr.19424s0914, Bostr.19424s1088, Bostr.19424s1092, Bostr.19427s0004, Bostr.19427s0048, Bostr.20055s0063, Bostr.20129s0217, Bostr.20129s0346, Bostr.20129s0360, Bostr.20129s0415, Bostr.20129s0504, Bostr.2021s0034, Bostr.2021s0094, Bostr.20505s0017, Bostr.20505s0152, Bostr.20903s0066, Bostr.20903s0161, Bostr.20903s0176, Bostr.2128s0017, Bostr.2128s0111, Bostr.2128s0122, Bostr.2128s0145, Bostr.22157s0037, Bostr.22157s0096, Bostr.22157s0139,
Bostr.22252s0038, Bostr.22252s0116, Bostr.22252s0171, Bostr.22252s0200, Bostr.22252s0217, Bostr.22252s0281, Bostr.22252s0357, Bostr.23341s0001, Bostr.23794s0197, Bostr.23794s0204, Bostr.23794s0233, Bostr.23794s0273, Bostr.23794s0457, Bostr.23794s0556, Bostr.23794s0696, Bostr.23794s0701, Bostr.23794s0866, Bostr.2392s0013, Bostr.24399s0073, Bostr.24513s0054, Bostr.24513s0084, Bostr.25219s0077, Bostr.25219s0349, Bostr.25219s0373, Bostr.25375s0026,
Bostr.25463s0111, Bostr.25463s0146, Bostr.25463s0199, Bostr.25463s0234, Bostr.25463s0284, Bostr.25463s0347, Bostr.25463s0375, Bostr.25494s0045, Bostr.25517s0001, Bostr.25542s0111, Bostr.25542s0112, Bostr.25542s0130, Bostr.2570s0042, Bostr.2570s0056, Bostr.2570s0184, Bostr.2570s0191, Bostr.25849s0001, Bostr.25993s0054, Bostr.25993s0345, Bostr.2618s0043, Bostr.2618s0044, Bostr.26326s0030, Bostr.26326s0094, Bostr.26326s0112, Bostr.26326s0118,
Bostr.26326s0158, Bostr.26527s0137, Bostr.26527s0160, Bostr.26527s0233, Bostr.26527s0260, Bostr.26527s0269, Bostr.26527s0397, Bostr.26527s0430, Bostr.26527s0458, Bostr.26527s0459, Bostr.26675s0207, Bostr.26675s0289, Bostr.26833s0261, Bostr.26833s0471, Bostr.26833s0795, Bostr.26833s0816, Bostr.26833s0912, Bostr.26833s0915, Bostr.26959s0173, Bostr.26959s0177, Bostr.26959s0181, Bostr.26959s0197, Bostr.26959s0238, Bostr.26959s0240, Bostr.26959s0442,
Bostr.27895s0101, Bostr.28625s0098, Bostr.28625s0255, Bostr.28625s0256, Bostr.28794s0008, Bostr.28794s0030, Bostr.29027s0001, Bostr.2902s0084, Bostr.2902s0085, Bostr.2902s0127, Bostr.2902s0186, Bostr.2902s0235, Bostr.2902s0236, Bostr.2902s0391, Bostr.29044s0090, Bostr.29044s0102, Bostr.29044s0109, Bostr.29223s0067, Bostr.29246s0011, Bostr.29514s0001, Bostr.29827s0027, Bostr.29827s0028, Bostr.29827s0094, Bostr.29827s0164, Bostr.2983s0058,
Bostr.2983s0069, Bostr.30057s0051, Bostr.30275s0137, Bostr.30275s0265, Bostr.30275s0405, Bostr.3053s0012, Bostr.3053s0014, Bostr.3148s0128, Bostr.3148s0245, Bostr.3148s0246, Bostr.3148s0251, Bostr.3279s0026, Bostr.3288s0014, Bostr.3288s0020, Bostr.3288s0031, Bostr.3359s0048, Bostr.3359s0113, Bostr.3640s0065, Bostr.3751s0016, Bostr.3877s0060, Bostr.5022s0080, Bostr.5325s0008, Bostr.6251s0016, Bostr.6251s0100, Bostr.6251s0164,
Bostr.6758s0032, Bostr.6758s0053, Bostr.6758s0058, Bostr.6773s0007, Bostr.6864s0034, Bostr.6864s0244, Bostr.7128s0091, Bostr.7128s0102, Bostr.7128s0185, Bostr.7128s0232, Bostr.7128s0247, Bostr.7128s0374, Bostr.7128s0433, Bostr.7128s0513, Bostr.7128s0680, Bostr.7128s0690, Bostr.7128s0693, Bostr.7200s0025, Bostr.7200s0139, Bostr.7305s0035, Bostr.7305s0036, Bostr.7365s0054, Bostr.7867s0050, Bostr.7867s0155, Bostr.7867s0307,
Bostr.7867s0308, Bostr.7867s0329, Bostr.7867s0330, Bostr.7867s0516, Bostr.7867s0517, Bostr.7867s0557, Bostr.7867s0558, Bostr.7867s0576, Bostr.7867s0683, Bostr.7867s0808, Bostr.7867s0817, Bostr.7867s0820, Bostr.7867s1027, Bostr.7867s1094, Bostr.7867s1207, Bostr.7867s1500, Bostr.7867s1560, Bostr.8169s0009, Bostr.8169s0014, Bostr.8819s0002, Bostr.9345s0061, Bostr.9638s0111, Bostr.9686s0003

Regulon: Bostr.26833s0038 targets
